Fatty acid biosynthesis - Methylocaldum gracile subsp. desertum
KEGG pathway mgrd00061
Organism: Methylocaldum gracile subsp. desertum (Prokaryotes > Bacteria > other Gammaproteobacteria > Methylocaldum)
Genes are placed on KEGG's reference pathway by orthology. The organism may not use every step.
Only part of this genome's gene assignments is listed here.
Class: Metabolism > Lipid metabolism

Reactions:
  Acetyl-[acyl-carrier protein] + Malonyl-[acyl-carrier protein] => Acetoacetyl-[acp]. Acetyl-[acyl-carrier protein] + Malonyl-[acyl-carrier protein] <=> Acetoacetyl-[acp] + CO2 + Acyl-carrier protein (R04355, EC 2.3.1.179, 2.3.1.41). Catalysed by 3-oxoacyl-[acyl-carrier-protein] synthase I: fabB (ACR2R6_18840); 3-oxoacyl-[acyl-carrier-protein] synthase II: fabF (ACR2R6_00110).
  (3R)-3-Hydroxybutanoyl-[acyl-carrier protein] <=> But-2-enoyl-[acyl-carrier protein]. (3R)-3-Hydroxybutanoyl-[acyl-carrier protein] <=> But-2-enoyl-[acyl-carrier protein] + H2O (R04428, EC 4.2.1.59). Catalysed by 3-hydroxyacyl-[acyl-carrier protein] dehydratase / trans-2-decenoyl-[acyl-carrier protein] isomerase: fabA (ACR2R6_18835).
  Butyryl-[acp] + Malonyl-[acyl-carrier protein] => 3-Oxohexanoyl-[acp]. Butyryl-[acp] + Malonyl-[acyl-carrier protein] <=> 3-Oxohexanoyl-[acp] + CO2 + Acyl-carrier protein (R04952, EC 2.3.1.179, 2.3.1.41). Catalysed by 3-oxoacyl-[acyl-carrier-protein] synthase I: fabB; 3-oxoacyl-[acyl-carrier-protein] synthase II: fabF.
  (3R)-3-Hydroxyhexanoyl-[acyl-carrier protein] <=> trans-Hex-2-enoyl-[acp]. (3R)-3-Hydroxyhexanoyl-[acyl-carrier protein] <=> trans-Hex-2-enoyl-[acp] + H2O (R04954, EC 4.2.1.59). Catalysed by 3-hydroxyacyl-[acyl-carrier protein] dehydratase / trans-2-decenoyl-[acyl-carrier protein] isomerase: fabA.
  Hexanoyl-[acp] + Malonyl-[acyl-carrier protein] => 3-Oxooctanoyl-[acp]. Hexanoyl-[acp] + Malonyl-[acyl-carrier protein] <=> 3-Oxooctanoyl-[acp] + CO2 + Acyl-carrier protein (R04957, EC 2.3.1.179, 2.3.1.41). Catalysed by 3-oxoacyl-[acyl-carrier-protein] synthase I: fabB; 3-oxoacyl-[acyl-carrier-protein] synthase II: fabF.
  (3R)-3-Hydroxyoctanoyl-[acyl-carrier protein] <=> trans-Oct-2-enoyl-[acp]. (3R)-3-Hydroxyoctanoyl-[acyl-carrier protein] <=> trans-Oct-2-enoyl-[acp] + H2O (R04537, EC 4.2.1.59). Catalysed by 3-hydroxyacyl-[acyl-carrier protein] dehydratase / trans-2-decenoyl-[acyl-carrier protein] isomerase: fabA.
  Octanoyl-[acp] + Malonyl-[acyl-carrier protein] => 3-Oxodecanoyl-[acp]. Octanoyl-[acp] + Malonyl-[acyl-carrier protein] <=> 3-Oxodecanoyl-[acp] + CO2 + Acyl-carrier protein (R04960, EC 2.3.1.179, 2.3.1.41). Catalysed by 3-oxoacyl-[acyl-carrier-protein] synthase I: fabB; 3-oxoacyl-[acyl-carrier-protein] synthase II: fabF.
  (3R)-3-Hydroxydecanoyl-[acyl-carrier protein] <=> trans-Dec-2-enoyl-[acp]. (3R)-3-Hydroxydecanoyl-[acyl-carrier protein] <=> trans-Dec-2-enoyl-[acp] + H2O (R04535, EC 4.2.1.59). Catalysed by 3-hydroxyacyl-[acyl-carrier protein] dehydratase / trans-2-decenoyl-[acyl-carrier protein] isomerase: fabA.
  Decanoyl-[acp] + Malonyl-[acyl-carrier protein] => 3-Oxododecanoyl-[acp]. Decanoyl-[acp] + Malonyl-[acyl-carrier protein] <=> 3-Oxododecanoyl-[acp] + CO2 + Acyl-carrier protein (R04963, EC 2.3.1.179, 2.3.1.41). Catalysed by 3-oxoacyl-[acyl-carrier-protein] synthase I: fabB; 3-oxoacyl-[acyl-carrier-protein] synthase II: fabF.
  (3R)-3-Hydroxydodecanoyl-[acyl-carrier protein] <=> trans-Dodec-2-enoyl-[acp]. (3R)-3-Hydroxydodecanoyl-[acyl-carrier protein] <=> trans-Dodec-2-enoyl-[acp] + H2O (R04965, EC 4.2.1.59). Catalysed by 3-hydroxyacyl-[acyl-carrier protein] dehydratase / trans-2-decenoyl-[acyl-carrier protein] isomerase: fabA.
  Dodecanoyl-[acyl-carrier protein] + Malonyl-[acyl-carrier protein] => 3-Oxotetradecanoyl-[acp]. Dodecanoyl-[acyl-carrier protein] + Malonyl-[acyl-carrier protein] <=> 3-Oxotetradecanoyl-[acp] + CO2 + Acyl-carrier protein (R04726, EC 2.3.1.179, 2.3.1.41). Catalysed by 3-oxoacyl-[acyl-carrier-protein] synthase I: fabB; 3-oxoacyl-[acyl-carrier-protein] synthase II: fabF.
  (3R)-3-Hydroxytetradecanoyl-[acyl-carrier protein] <=> trans-Tetradec-2-enoyl-[acp]. (3R)-3-Hydroxytetradecanoyl-[acyl-carrier protein] <=> trans-Tetradec-2-enoyl-[acp] + H2O (R04568, EC 4.2.1.59). Catalysed by 3-hydroxyacyl-[acyl-carrier protein] dehydratase / trans-2-decenoyl-[acyl-carrier protein] isomerase: fabA.
  Tetradecanoyl-[acp] + Malonyl-[acyl-carrier protein] => 3-Oxohexadecanoyl-[acp]. Tetradecanoyl-[acp] + Malonyl-[acyl-carrier protein] <=> 3-Oxohexadecanoyl-[acp] + CO2 + Acyl-carrier protein (R04968, EC 2.3.1.179, 2.3.1.41). Catalysed by 3-oxoacyl-[acyl-carrier-protein] synthase I: fabB; 3-oxoacyl-[acyl-carrier-protein] synthase II: fabF.
  (3R)-3-Hydroxypalmitoyl-[acyl-carrier protein] <=> trans-Hexadec-2-enoyl-[acp]. (3R)-3-Hydroxypalmitoyl-[acyl-carrier protein] <=> trans-Hexadec-2-enoyl-[acp] + H2O (R04544, EC 4.2.1.59). Catalysed by 3-hydroxyacyl-[acyl-carrier protein] dehydratase / trans-2-decenoyl-[acyl-carrier protein] isomerase: fabA.
  Acetyl-CoA <=> Malonyl-CoA. ATP + Acetyl-CoA + HCO3- <=> ADP + Orthophosphate + Malonyl-CoA (R00742, EC 6.4.1.2). Catalysed by acetyl-CoA carboxylase, biotin carboxylase subunit: accC (ACR2R6_01010).
  Acyl-[acyl-carrier protein] + Malonyl-[acyl-carrier protein] => 3-Oxoacyl-[acyl-carrier protein]. Acyl-[acyl-carrier protein] + Malonyl-[acyl-carrier protein] <=> 3-Oxoacyl-[acyl-carrier protein] + CO2 + Acyl-carrier protein (R02768, EC 2.3.1.179, 2.3.1.41). Catalysed by 3-oxoacyl-[acyl-carrier-protein] synthase I: fabB; 3-oxoacyl-[acyl-carrier-protein] synthase II: fabF.
  (3R)-3-Hydroxyacyl-[acyl-carrier protein] <=> trans-2,3-Dehydroacyl-[acyl-carrier protein]. (3R)-3-Hydroxyacyl-[acyl-carrier protein] <=> trans-2,3-Dehydroacyl-[acyl-carrier protein] + H2O (R10208, EC 4.2.1.59). Catalysed by 3-hydroxyacyl-[acyl-carrier protein] dehydratase / trans-2-decenoyl-[acyl-carrier protein] isomerase: fabA.
  Hexadecanoyl-[acp] + Malonyl-[acyl-carrier protein] => 3-Oxostearoyl-[acp]. Hexadecanoyl-[acp] + Malonyl-[acyl-carrier protein] <=> 3-Oxostearoyl-[acp] + Acyl-carrier protein + CO2 (R07762, EC 2.3.1.179, 2.3.1.41). Catalysed by 3-oxoacyl-[acyl-carrier-protein] synthase I: fabB; 3-oxoacyl-[acyl-carrier-protein] synthase II: fabF.
  trans-Dec-2-enoyl-[acp] <=> cis-Dec-3-enoyl-[acp] (R07639, EC 5.3.3.14). Catalysed by 3-hydroxyacyl-[acyl-carrier protein] dehydratase / trans-2-decenoyl-[acyl-carrier protein] isomerase: fabA.
